# MAPK signaling pathway - Macaca fascicularis (crab-eating macaque)
KEGG pathway mcf04010
Organism: Macaca fascicularis (crab-eating macaque) (Eukaryotes > Animals > Mammals > Primates)
Genes are placed on KEGG's reference pathway by orthology. The organism may not use every step.
Class: Environmental Information Processing > Signal transduction

The mitogen-activated protein kinase (MAPK) cascade is a highly conserved module that is involved in various cellular functions, including cell proliferation, differentiation and migration. Mammals express at least four distinctly regulated groups of MAPKs, extracellular signal-related kinases (ERK)-1/2, Jun amino-terminal kinases (JNK1/2/3), p38 proteins (p38alpha/beta/gamma/delta) and ERK5, that are activated by specific MAPKKs: MEK1/2 for ERK1/2, MKK3/6 for the p38, MKK4/7 (JNKK1/2) for the JNKs, and MEK5 for ERK5. Each MAPKK, however, can be activated by more than one MAPKKK, increasing the complexity and diversity of MAPK signalling. Presumably each MAPKKK confers responsiveness to distinct stimuli. For example, activation of ERK1/2 by growth factors depends on the MAPKKK c-Raf, but other MAPKKKs may activate ERK1/2 in response to pro-inflammatory stimuli.

## Interactions and regulation (reference wiring, genes placed by orthology)
3',5'-Cyclic AMP activates RAPGEF2 and PRKACB/PRKACG/PRKACA.
RAPGEF2 activates HRAS group (HRAS, KRAS, NRAS, RRAS, RRAS2, MRAS).
HRAS group activates BRAF, RAF1 and ARAF.
HRAS group is linked to MAP3K1 (relation type not given).
ARAF activates MAP2K1 and MAP2K2 by phosphorylation.
MAP2K2 phosphorylates MAPK3/MAPK1.
MAPK3/MAPK1 binds LAMTOR3.
MAPK3/MAPK1 phosphorylates MAPT, STMN1, PLA2G4A group (PLA2G4A, PLA2G4E, PLA2G4D, PLA2G4F, 102142596 [PLA2G4], 102143026 [PLA2G4]), MKNK1/MKNK2, RPS6KA2 group (RPS6KA2, RPS6KA3, RPS6KA1, RPS6KA6), ELK1/102131144 [ELK1]/102137357 [ELK1], ELK4 and the complex of MYC + MAX.
LAMTOR3 binds MAP2K1 and MAP2K2.
MAP2K1 phosphorylates MAPK3/MAPK1.
RPS6KA2 group phosphorylates ATF4.
MKNK1/MKNK2 phosphorylates ATF4.
RAF1 phosphorylates MAP2K1 and MAP2K2.
BRAF phosphorylates MAP2K1 and MAP2K2.
MAP3K1 phosphorylates CHUK group (CHUK, IKBKB, IKBKG, 135964355 [IKBKG]), MAP2K4, MAP2K1 and MAP2K2.
CHUK group acts indirectly on NFKB1 group (NFKB1, NFKB2, RELA, RELB).
MAP2K4 binds MAPK8IP3, CRK/CRKL, FLNA and ARRB1/ARRB2.
MAP2K4 phosphorylates MAPK9/MAPK10/MAPK8.
MAPK8IP3 binds MAP3K1.
MAPK9/MAPK10/MAPK8 binds MAPK8IP3 and CRK/CRKL.
MAPK9/MAPK10/MAPK8 phosphorylates JUN/FOS, JUND, ELK1/102131144 [ELK1]/102137357 [ELK1] and TP53.
MAPK9/MAPK10/MAPK8 inhibits NFATC1 by phosphorylation.
PRKACB/PRKACG/PRKACA phosphorylates RAP1A/RAP1B.
RAP1A/RAP1B activates BRAF.
Diacylglycerol activates PRKCA/PRKCB/PRKCG and PRKACB/PRKACG/PRKACA.
PRKCA/PRKCB/PRKCG phosphorylates HRAS group and RAF1.
CACNA1A group (CACNA1A, CACNA1B, CACNA1C, CACNA1D, CACNA1E, CACNA1F, CACNA1G, CACNA1H, CACNA1I, CACNA1S, CACNA2D1, CACNA2D2, CACNA2D3, CACNA2D4, CACNB1, CACNB2, CACNB3, CACNB4, CACNG1, CACNG2, CACNG3, CACNG4, CACNG5, CACNG6, CACNG7, CACNG8) is linked to RASGRF1/RASGRF2 and RASGRP1 group (RASGRP1, RASGRP2, RASGRP3, RASGRP4) via Calcium cation.
RASGRP1 group activates HRAS group.
RASGRF1/RASGRF2 activates HRAS group.
EGF group (EGF, TGFA, EREG, AREG, FGF2, FGF6, FGF16, FGF22, FGF7, FGF3, FGF4, FGF17, FGF20, FGF8, FGF9, FGF18, FGF10, FGF5, FGF19, FGF21, FGF23, NGF, BDNF, NTF3, NTF4, INS, IGF1, IGF2, PDGFA, PDGFB, PDGFD, PDGFC, CSF1, KITLG, FLT3LG, VEGFA, VEGFB, PGF, VEGFC, VEGFD, HGF, ANGPT1, ANGPT2, ANGPT4, EFNA2, EFNA1, EFNA3, EFNA4, EFNA5, GDNF, NRTN, ARTN, PSPN) activates EGFR group (EGFR, ERBB2, ERBB3, ERBB4, FGFR1, FGFR2, FGFR3, FGFR4, NGFR, NTRK1, NTRK2, INSR, IGF1R, PDGFRA, PDGFRB, CSF1R, KIT, FLT3, FLT1, FLT4, KDR, MET, TEK, EPHA2, RET).
GNA12/GNG12 activates RASA2.
RASA2 inhibits HRAS group.
SOS1/SOS2 binds GRB2.
SOS1/SOS2 activates HRAS group.
GRB2 binds EGFR group.
NF1 inhibits HRAS group.
RASA1 inhibits HRAS group.
PTPRR group (PTPRR, PTPN5, PTPN7, DUSP3) inhibits MAPK3/MAPK1 by dephosphorylation.
DUSP1 group (DUSP1, DUSP16, DUSP2, DUSP8, DUSP4, DUSP5, DUSP7, DUSP6, DUSP9, DUSP10) inhibits MAPK3/MAPK1 by dephosphorylation.
HSPA1A group (HSPA1A, HSPA1L, HSPA8, HSPA6, 123572795 [HSPA1_6_8]) inhibits MAPK9/MAPK10/MAPK8.
PPP3CB group (PPP3CB, PPP3CC, PPP3CA, PPP3R2, PPP3R1) dephosphorylates NFATC1.
The complex of SRF + ELK4 + ELK1/102131144 [ELK1]/102137357 [ELK1] induces expression of FOS.
SRF binds ELK1/102131144 [ELK1]/102137357 [ELK1] and ELK4.
RAC1 group (RAC1, CDC42, RAC2, RAC3, 102134837 [RAC1], 102124817 [CDC42], 102125726 [CDC42]) activates MAP3K1 and PAK1/PAK2.
PAK1/PAK2 phosphorylates MAP3K2/MAP3K3.
MAP4K4 phosphorylates MAP3K1.
MAP4K3 phosphorylates MAP3K1.
MAP3K9/MAP3K10/MAP3K21 phosphorylates MAP2K7.
MAP2K7 binds MAPK8IP3.
MAP2K7 phosphorylates MAPK9/MAPK10/MAPK8.
MAP3K8 phosphorylates MAP3K14, CHUK group, MAP2K1 and MAP2K2.
MAP3K14 acts indirectly on NFKB1 group.
MAP3K14 phosphorylates CHUK group.
PPM1A inhibits MAP2K3, MAP2K6, MAP2K7 and MAP2K4 by dephosphorylation.
MAP2K6 phosphorylates MAPK12 group (MAPK12, MAPK13, MAPK14, MAPK11).
MAPK12 group phosphorylates ATF2, ELK1/102131144 [ELK1]/102137357 [ELK1], TP53, ELK4, DDIT3, MAX, MEF2C, MAPKAPK5, MAPKAPK2/MAPKAPK3, RPS6KA5/RPS6KA4 and CDC25B.
RPS6KA5/RPS6KA4 phosphorylates ATF4.
MAPKAPK2/MAPKAPK3 phosphorylates HSPB1 and ATF4.
MAPKAPK5 phosphorylates HSPB1.
MAP2K3 phosphorylates MAPK12 group.
MAPK8IP1/MAPK8IP2 binds MAPK9/MAPK10/MAPK8, MAP2K7, MAP3K11 and MAP4K1.
MAP4K1 phosphorylates MAP3K11.
MAP3K11 binds MAPK8IP3.
MAP3K11 phosphorylates MAP2K7.
DUSP16 group (DUSP16, DUSP2, DUSP8, DUSP4, DUSP5, DUSP7, DUSP9, DUSP10) inhibits MAPK9/MAPK10/MAPK8 and MAPK12 group by dephosphorylation.
MECOM inhibits MAPK9/MAPK10/MAPK8.
TNF activates TNFRSF1A.
TNFRSF1A is linked to TRADD (relation type not given).
TRADD activates TRAF2.
TRADD indirectly activates CASP3.
CASP3 activates STK4/STK3, PAK1/PAK2 and MAP3K1.
TRAF2 activates MAP4K2, MAP3K5, MAP3K1 and TAB1.
TAB1 activates MAP3K7.
MAP3K7 phosphorylates MAP3K14, CHUK group, MAP2K3, MAP2K6 and NLK.
MAP3K5 phosphorylates MAP2K3 and MAP2K6.
IL1A/IL1B activates IL1R1/IL1RAP.
IL1R1/IL1RAP activates MYD88.
MYD88 activates IRAK1/IRAK4.
IRAK1/IRAK4 indirectly activates TRAF6.
TRAF6 binds TAB1.
FASLG activates FAS.
FAS activates DAXX.
DAXX activates MAP3K5.
TGFB1/TGFB2/TGFB3 activates TGFBR2/TGFBR1.
TGFBR2/TGFBR1 activates DAXX.
Lipopolysaccharide activates CD14.
CD14 acts indirectly on TAB1.
MAP3K12/MAP3K13 phosphorylates MAP2K7.
MAP3K20 phosphorylates MAP2K7.
MAP3K6 phosphorylates MAP2K3 and MAP2K6.
AKT2/AKT1/AKT3 inhibits MAP3K5 and MAP2K4 by phosphorylation.
PTPRR group inhibits MAPK9/MAPK10/MAPK8 and MAPK12 group by dephosphorylation.
GADD45B/GADD45A/GADD45G activates MAP3K4.
MAP3K4 activates MAP2K3 and MAP2K6 by phosphorylation.
TAB2 binds TRAF6.
TAB2 activates MAP3K7.
TAOK3/TAOK1/TAOK2 activates MAP2K3 and MAP2K6 by phosphorylation.
PPM1B inhibits MAP3K7 by dephosphorylation.
PPP5C inhibits MAP3K5 by dephosphorylation.
MAP2K5 phosphorylates MAPK7.
MAPK7 phosphorylates NR4A1.

## Genes
CRK (101865065): adapter molecule crk isoform X1 [K04438]
RPS6KA4 (101865075): ribosomal protein S6 kinase alpha-4 isoform X1 [K16510; EC 2.7.11.1]
CACNA1C (101865175): voltage-dependent L-type calcium channel subunit alpha-1C isoform X4 [K04850]
MAP3K4 (101865276): mitogen-activated protein kinase kinase kinase 4 isoform X1 [K04428; EC 2.7.11.25]
MRAS (101865297): ras-related protein M-Ras isoform X1 [K07831]
HSPB1 (101865323): heat shock protein beta-1 [K04455]
NLK (101865361): serine/threonine-protein kinase NLK isoform X1 [K04468; EC 2.7.11.24]
TAOK3 (101865593): serine/threonine-protein kinase TAO3 isoform X1 [K04429; EC 2.7.11.1]
PRKCG (101865773): protein kinase C gamma type [K19663; EC 2.7.11.13]
TAB2 (101865975): TGF-beta-activated kinase 1 and MAP3K7-binding protein 2 [K04404]
PPP3CB (101866070): serine/threonine-protein phosphatase 2B catalytic subunit beta isoform isoform X1 [K04348; EC 3.1.3.16]
DAXX (101866078): death domain-associated protein 6 isoform X1 [K02308]
PAK1 (101866132): serine/threonine-protein kinase PAK 1 isoform X5 [K04409; EC 2.7.11.1]
BRAF (101866436): serine/threonine-protein kinase B-raf isoform X1 [K04365; EC 2.7.11.1]
PPP3R2 (101866439): calcineurin subunit B type 2 [K06268]
MAX (101866471): protein max isoform X1 [K04453]
STMN1 (101866525): stathmin [K04381]
RAC1 (101866593): ras-related C3 botulinum toxin substrate 1 isoform X2 [K04392]
MYD88 (101866832): myeloid differentiation primary response protein MyD88 isoform X1 [K04729]
PDGFRB (101867161): platelet-derived growth factor receptor beta isoform X2 [K05089; EC 2.7.10.1]
GNA12 (101867258): guanine nucleotide-binding protein subunit alpha-12 isoform X1 [K04346]
MAPK12 (101867305): mitogen-activated protein kinase 12 isoform X1 [K04441; EC 2.7.11.24]
RELA (101867324): transcription factor p65 isoform X1 [K04735]
MAPK13 (101867352): mitogen-activated protein kinase 13 isoform X2 [K04441; EC 2.7.11.24]
NF1 (101867475): neurofibromin isoform X1 [K08052]
MAP2K6 (101925060): dual specificity mitogen-activated protein kinase kinase 6 isoform X4 [K04433; EC 2.7.12.2]
CACNA1G (101925139): voltage-dependent T-type calcium channel subunit alpha-1G isoform X1 [K04854]
TRAF2 (101925175): TNF receptor-associated factor 2 isoform X4 [K03173; EC 2.3.2.27]
TGFB2 (101925182): transforming growth factor beta-2 proprotein isoform X1 [K13376]
HSPA1A (101925240): heat shock 70 kDa protein 1A [K03283]
ARAF (101925249): serine/threonine-protein kinase A-Raf isoform X2 [K08845; EC 2.7.11.1]
CACNA1B (101925455): voltage-dependent N-type calcium channel subunit alpha-1B isoform X1 [K04849]
PPM1B (101925493): protein phosphatase 1B isoform X3 [K04461; EC 3.1.3.16]
ANGPT2 (101925495): angiopoietin-2 isoform X3 [K05466]
MAP3K12 (101925622): mitogen-activated protein kinase kinase kinase 12 isoform X3 [K04423; EC 2.7.11.25]
MAP3K5 (101925657): mitogen-activated protein kinase kinase kinase 5 isoform X1 [K04426; EC 2.7.11.25]
TAOK1 (101925720): serine/threonine-protein kinase TAO1 isoform X1 [K04429; EC 2.7.11.1]
ATF2 (101925838): cyclic AMP-dependent transcription factor ATF-2 isoform X1 [K04450]
ARRB1 (101925869): beta-arrestin-1 isoform X1 [K04439]
STK3 (101925889): serine/threonine-protein kinase 3 isoform X2 [K04412]
CDC42 (101925934): cell division control protein 42 homolog isoform X1 [K04393]
PDGFD (101925936): platelet-derived growth factor D isoform X1 [K05450]
HSPA1L (101926012): heat shock 70 kDa protein 1-like isoform X2 [K03283]
MAP3K11 (101926191): mitogen-activated protein kinase kinase kinase 11 isoform X1 [K04419; EC 2.7.11.25]
PRKACB (101926461): cAMP-dependent protein kinase catalytic subunit beta isoform X3 [K04345; EC 2.7.11.11]
IL1A (101926546): interleukin-1 alpha isoform X2 [K04383]
PPP5C (101926664): serine/threonine-protein phosphatase 5 [K04460; EC 3.1.3.16]
CACNG3 (101926678): voltage-dependent calcium channel gamma-3 subunit isoform X1 [K04868]
DUSP6 (101926722): dual specificity protein phosphatase 6 [K21946; EC 3.1.3.16, 3.1.3.48]
PPP3CC (101926738): serine/threonine-protein phosphatase 2B catalytic subunit gamma isoform isoform X1 [K04348; EC 3.1.3.16]
MAPK14 (101926770): mitogen-activated protein kinase 14 isoform X3 [K04441; EC 2.7.11.24]
RASA2 (101926820): ras GTPase-activating protein 2 isoform X1 [K08053]
GADD45B (102115080): growth arrest and DNA damage-inducible protein GADD45 beta [K04402]
ELK4 (102115279): ETS domain-containing protein Elk-4 [K04376]
TGFBR1 (102115287): TGF-beta receptor type-1 isoform X3 [K04674; EC 2.7.11.30]
NGFR (102115306): tumor necrosis factor receptor superfamily member 16 [K02583]
DUSP16 (102115345): dual specificity protein phosphatase 16 isoform X2 [K04459; EC 3.1.3.16, 3.1.3.48]
IKBKG (102115368): NF-kappa-B essential modulator isoform X1 [K07210]
PAK2 (102115437): serine/threonine-protein kinase PAK 2 [K04410; EC 2.7.11.1]
FLT1 (102115442): vascular endothelial growth factor receptor 1 isoform X1 [K05096; EC 2.7.10.1]
CACNA2D2 (102115452): voltage-dependent calcium channel subunit alpha-2/delta-2 isoform X8 [K04859]
STK4 (102115733): serine/threonine-protein kinase 4 isoform X2 [K04411]
CHUK (102115964): inhibitor of nuclear factor kappa-B kinase subunit alpha isoform X1 [K04467; EC 2.7.11.10]
ERBB3 (102115998): receptor tyrosine-protein kinase ErbB-3 isoform X2 [K05084; EC 2.7.10.1]
CACNB4 (102116137): voltage-dependent L-type calcium channel subunit beta-4 isoform X1 [K04865]
DUSP1 (102116284): dual specificity protein phosphatase 1 [K21278; EC 3.1.3.16, 3.1.3.48]
RASGRF1 (102116296): ras-specific guanine nucleotide-releasing factor 1 isoform X2 [K04349]
PTPRR (102116370): receptor-type tyrosine-protein phosphatase R isoform X1 [K04458; EC 3.1.3.48]
PTPN7 (102116416): tyrosine-protein phosphatase non-receptor type 7 isoform X2 [K18019; EC 3.1.3.48]
MAP2K3 (102116823): dual specificity mitogen-activated protein kinase kinase 3 isoform X1 [K04432; EC 2.7.12.2]
PRKCB (102116992): protein kinase C beta type isoform X1 [K19662; EC 2.7.11.13]
MAPK3 (102116996): mitogen-activated protein kinase 3 isoform X1 [K04371; EC 2.7.11.24]
PRKACG (102117414): cAMP-dependent protein kinase catalytic subunit gamma [K04345; EC 2.7.11.11]
CACNB3 (102117465): voltage-dependent L-type calcium channel subunit beta-3 isoform X1 [K04864]
MAPK8IP1 (102117632): C-Jun-amino-terminal kinase-interacting protein 1 isoform X1 [K04434]
VEGFC (102117741): vascular endothelial growth factor C isoform X1 [K05449]
ATF4 (102117938): cyclic AMP-dependent transcription factor ATF-4 [K04374]
GRB2 (102118276): growth factor receptor-bound protein 2 isoform X1 [K04364]
RPS6KA2 (102118317): ribosomal protein S6 kinase alpha-2 isoform X1 [K04373; EC 2.7.11.1]
AREG (102118341): amphiregulin [K09782]
MAPK9 (102118497): mitogen-activated protein kinase 9 isoform X1 [K04440; EC 2.7.11.24]
CACNG8 (102118703): voltage-dependent calcium channel gamma-8 subunit [K04873]
HRAS (102118744): GTPase HRas [K02833]
MAP2K5 (102118759): dual specificity mitogen-activated protein kinase kinase 5 isoform X4 [K04463; EC 2.7.12.2]
DUSP2 (102118860): dual specificity protein phosphatase 2 [K04459; EC 3.1.3.16, 3.1.3.48]
FGFR4 (102118990): fibroblast growth factor receptor 4 isoform X4 [K05095; EC 2.7.10.1]
DUSP9 (102119101): dual specificity protein phosphatase 9 isoform X1 [K18498; EC 3.1.3.16, 3.1.3.48]
EREG (102119238): proepiregulin [K09784]
MAPT (102119414): microtubule-associated protein tau isoform X33 [K04380]
MAP3K13 (102119428): mitogen-activated protein kinase kinase kinase 13 isoform X2 [K04422; EC 2.7.11.25]
IL1B (102119749): interleukin-1 beta [K04519]
CACNA1F (102119841): voltage-dependent L-type calcium channel subunit alpha-1F isoform X1 [K04853]
TGFB3 (102119907): transforming growth factor beta-3 proprotein isoform X1 [K13377]
FGF23 (102120346): fibroblast growth factor 23 isoform X1 [K22428]
MAPKAPK3 (102120448): MAP kinase-activated protein kinase 3 isoform X1 [K04444; EC 2.7.11.1]
FGF6 (102120710): fibroblast growth factor 6 [K04358]
RASGRP4 (102120963): RAS guanyl-releasing protein 4 isoform X1 [K12363]
CACNG7 (102120965): voltage-dependent calcium channel gamma-7 subunit isoform X1 [K04872]
FGF16 (102121261): fibroblast growth factor 16 [K04358]
MAPK10 (102121272): mitogen-activated protein kinase 10 isoform X1 [K04440; EC 2.7.11.24]
ANGPT4 (102121734): angiopoietin-4 isoform X1 [K05467]
DUSP8 (102121929): dual specificity protein phosphatase 8 isoform X1 [K04459; EC 3.1.3.16, 3.1.3.48]
MAPK8IP3 (102122008): C-Jun-amino-terminal kinase-interacting protein 3 isoform X1 [K04436]
TEK (102122204): angiopoietin-1 receptor isoform X1 [K05121; EC 2.7.10.1]
DUSP4 (102122216): dual specificity protein phosphatase 4 [K04459; EC 3.1.3.16, 3.1.3.48]
NFKB2 (102122485): nuclear factor NF-kappa-B p100 subunit isoform X1 [K04469]
TAB1 (102122493): TGF-beta-activated kinase 1 and MAP3K7-binding protein 1 isoform X1 [K04403]
CRKL (102122623): crk-like protein [K04438]
MAPKAPK5 (102123012): MAP kinase-activated protein kinase 5 isoform X4 [K04442; EC 2.7.11.1]
MAP3K1 (102123041): mitogen-activated protein kinase kinase kinase 1 isoform X3 [K04416; EC 2.7.11.25]
MAP4K1 (102123114): mitogen-activated protein kinase kinase kinase kinase 1 isoform X1 [K04408; EC 2.7.11.1]
FLT4 (102123168): vascular endothelial growth factor receptor 3 isoform X1 [K05097; EC 2.7.10.1]
EGF (102123415): pro-epidermal growth factor isoform X1 [K04357]
MET (102123512): hepatocyte growth factor receptor isoform X1 [K05099; EC 2.7.10.1]
ARTN (102123590): artemin [K25415]
PSPN (102123748): persephin [K25416]
MAP3K9 (102123979): mitogen-activated protein kinase kinase kinase 9 isoform X3 [K04417; EC 2.7.11.25]
ANGPT1 (102123994): angiopoietin-1 isoform X1 [K05465]
CSF1R (102124214): macrophage colony-stimulating factor 1 receptor [K05090; EC 2.7.10.1]
MAP3K6 (102124252): mitogen-activated protein kinase kinase kinase 6 isoform X3 [K04425; EC 2.7.11.25]
RASGRP1 (102124752): RAS guanyl-releasing protein 1 isoform X1 [K04350]
102124817: cell division control protein 42 homolog [K04393]
PPM1A (102124885): protein phosphatase 1A [K04457; EC 3.1.3.16]
MAP2K4 (102125035): dual specificity mitogen-activated protein kinase kinase 4 isoform X1 [K04430; EC 2.7.12.2]
TRADD (102125087): tumor necrosis factor receptor type 1-associated DEATH domain protein isoform X2 [K03171]
PDGFB (102125183): platelet-derived growth factor subunit B isoform X2 [K17386]
RAF1 (102125312): RAF proto-oncogene serine/threonine-protein kinase isoform X1 [K04366; EC 2.7.11.1]
FLT3LG (102125470): fms-related tyrosine kinase 3 ligand isoform X7 [K05454]
SRF (102125484): serum response factor isoform X1 [K04378]
102125726: cell division control protein 42 homolog [K04393]
ARRB2 (102125783): beta-arrestin-2 isoform X3 [K04439]
BDNF (102126294): neurotrophic factor BDNF precursor form isoform X1 [K04355]
MAPK8 (102126339): mitogen-activated protein kinase 8 isoform X2 [K04440; EC 2.7.11.24]
JUN (102126446): transcription factor Jun [K04448]
PDGFA (102126620): platelet-derived growth factor subunit A isoform X1 [K04359]
FGF21 (102126624): fibroblast growth factor 21 [K22429]
IGF2 (102126663): insulin-like growth factor II [K13769]
GNG12 (102126944): guanine nucleotide-binding protein G(I)/G(S)/G(O) subunit gamma-12 [K04347]
MAP2K7 (102126975): dual specificity mitogen-activated protein kinase kinase 7 isoform X2 [K04431; EC 2.7.12.2]
VEGFB (102127655): vascular endothelial growth factor B isoform X1 [K16858]
FGF22 (102127718): fibroblast growth factor 22 isoform X3 [K04358]
GDNF (102127908): glial cell line-derived neurotrophic factor isoform X1 [K05452]
MYC (102127966): myc proto-oncogene protein [K04377]
IGF1 (102128018): insulin-like growth factor 1 isoform X3 [K05459]
GADD45A (102128083): growth arrest and DNA damage-inducible protein GADD45 alpha [K04402]
PTPN5 (102128329): tyrosine-protein phosphatase non-receptor type 5 isoform X5 [K18018; EC 3.1.3.48]
NTF3 (102128547): neurotrophin-3 isoform X4 [K04356]
TRAF6 (102128596): TNF receptor-associated factor 6 [K03175; EC 2.3.2.27]
FGFR3 (102128947): fibroblast growth factor receptor 3 isoform X1 [K05094; EC 2.7.10.1]
LAMTOR3 (102128955): ragulator complex protein LAMTOR3 isoform X2 [K04370]
EFNA2 (102129165): ephrin-A2 [K05462]
CD14 (102129342): monocyte differentiation antigen CD14 precursor [K04391]
NTRK1 (102129364): high affinity nerve growth factor receptor isoform X1 [K03176; EC 2.7.10.1]
MKNK1 (102129375): MAP kinase-interacting serine/threonine-protein kinase 1 isoform X2 [K04372; EC 2.7.11.1]
MAPK8IP2 (102129417): C-Jun-amino-terminal kinase-interacting protein 2 isoform X1 [K04435]
TGFB1 (102129546): transforming growth factor beta-1 proprotein isoform X2 [K13375]
MAP3K21 (102129741): mitogen-activated protein kinase kinase kinase 21 isoform X2 [K17534; EC 2.7.11.25]
CACNA1A (102130052): voltage-dependent P/Q-type calcium channel subunit alpha-1A isoform X1 [K04344]
IGF1R (102130142): insulin-like growth factor 1 receptor isoform X1 [K05087; EC 2.7.10.1]
MAP4K3 (102130367): mitogen-activated protein kinase kinase kinase kinase 3 isoform X1 [K04406; EC 2.7.11.1]
CACNB2 (102130815): voltage-dependent L-type calcium channel subunit beta-2 isoform X1 [K04863]
TAOK2 (102130853): serine/threonine-protein kinase TAO2 isoform X1 [K04429; EC 2.7.11.1]
RASA1 (102130897): ras GTPase-activating protein 1 [K04352]
MAPKAPK2 (102131033): MAP kinase-activated protein kinase 2 isoform X2 [K04443; EC 2.7.11.1]
102131144: ETS domain-containing protein Elk-1-like [K04375]
HSPA8 (102131294): heat shock cognate 71 kDa protein [K03283]
KRAS (102131483): GTPase KRas isoform X1 [K07827]
CACNA1S (102131553): voltage-dependent L-type calcium channel subunit alpha-1S isoform X1 [K04857]
DUSP3 (102131580): dual specificity protein phosphatase 3 [K17614; EC 3.1.3.16, 3.1.3.48]
DDIT3 (102131632): DNA damage-inducible transcript 3 protein isoform X2 [K04452]
CACNA2D1 (102131750): voltage-dependent calcium channel subunit alpha-2/delta-1 isoform X1 [K04858]
CACNA2D4 (102131855): voltage-dependent calcium channel subunit alpha-2/delta-4 isoform X1 [K04861]
FGF7 (102131922): fibroblast growth factor 7 [K04358]
CACNB1 (102131958): voltage-dependent L-type calcium channel subunit beta-1 isoform X1 [K04862]
RRAS (102131991): ras-related protein R-Ras [K07829]
PDGFC (102132043): platelet-derived growth factor C isoform X1 [K05450]
MAP3K3 (102132095): mitogen-activated protein kinase kinase kinase 3 isoform X1 [K04421; EC 2.7.11.25]
MAP3K10 (102132262): mitogen-activated protein kinase kinase kinase 10 [K04418; EC 2.7.11.25]
NGF (102132327): beta-nerve growth factor isoform X1 [K02582]
NTRK2 (102132446): BDNF/NT-3 growth factors receptor isoform X3 [K04360; EC 2.7.10.1]
MAP3K8 (102132599): mitogen-activated protein kinase kinase kinase 8 [K04415; EC 2.7.11.25]
AKT2 (102132744): RAC-beta serine/threonine-protein kinase isoform X1 [K04456; EC 2.7.11.1]
RAP1B (102133022): ras-related protein Rap-1b isoform X1 [K07836]
EFNA1 (102133074): ephrin-A1 [K05462]
INS (102133184): insulin [K04526]
MAPK7 (102133212): mitogen-activated protein kinase 7 isoform X3 [K04464; EC 2.7.11.24]
IL1RAP (102133222): interleukin-1 receptor accessory protein isoform X1 [K04723]
NFATC1 (102133233): nuclear factor of activated T-cells, cytoplasmic 1 isoform X1 [K04446]
FGF2 (102133679): fibroblast growth factor 2 [K18497]
EFNA3 (102133712): ephrin-A3 isoform X1 [K05462]
HGF (102133907): hepatocyte growth factor isoform X2 [K05460]
FGF3 (102134212): fibroblast growth factor 3 [K04358]
TGFBR2 (102134273): TGF-beta receptor type-2 isoform X1 [K04388; EC 2.7.11.30]
MAPK11 (102134421): mitogen-activated protein kinase 11 isoform X1 [K04441; EC 2.7.11.24]
PPP3CA (102134477): protein phosphatase 3 catalytic subunit alpha isoform X1 [K04348; EC 3.1.3.16]
FGF4 (102134588): fibroblast growth factor 4 [K04358]
PGF (102134620): placenta growth factor isoform X6 [K16859]
RPS6KA3 (102134699): ribosomal protein S6 kinase alpha-3 isoform X3 [K04373; EC 2.7.11.1]
IRAK1 (102134829): interleukin-1 receptor-associated kinase 1 isoform X1 [K04730; EC 2.7.11.1]
102134837: ras-related C3 botulinum toxin substrate 1-like [K04392]
FGF19 (102134957): fibroblast growth factor 19 [K22603]
SOS1 (102135079): son of sevenless homolog 1 isoform X1 [K03099]
MEF2C (102135088): myocyte-specific enhancer factor 2C isoform X2 [K04454]
CDC25B (102135274): M-phase inducer phosphatase 2 isoform X6 [K05866; EC 3.1.3.48]
TNFRSF1A (102135285): tumor necrosis factor receptor superfamily member 1A [K03158]
GADD45G (102135480): growth arrest and DNA damage-inducible protein GADD45 gamma [K04402]
PRKCA (102135875): protein kinase C alpha type isoform X2 [K02677; EC 2.7.11.13]
RET (102135879): proto-oncogene tyrosine-protein kinase receptor Ret [K05126; EC 2.7.10.1]
TP53 (102135998): cellular tumor antigen P53 [K04451]
RASGRP3 (102136095): ras guanyl-releasing protein 3 isoform X2 [K12362]
DUSP5 (102136160): dual specificity protein phosphatase 5 [K04459; EC 3.1.3.16, 3.1.3.48]
KDR (102136227): vascular endothelial growth factor receptor 2 [K05098; EC 2.7.10.1]
KITLG (102136326): kit ligand isoform X1 [K05461]
CACNG5 (102136554): voltage-dependent calcium channel gamma-5 subunit [K04870]
RELB (102136845): transcription factor RelB isoform X1 [K09253]
RAC2 (102137056): ras-related C3 botulinum toxin substrate 2 [K07860]
MAP4K4 (102137116): mitogen-activated protein kinase kinase kinase kinase 4 isoform X22 [K04407; EC 2.7.11.1]
KIT (102137242): mast/stem cell growth factor receptor Kit isoform X1 [K05091; EC 2.7.10.1]
PPP3R1 (102137250): calcineurin subunit B type 1 isoform X1 [K06268]
102137357: ETS domain-containing protein Elk-1-like [K04375]
EFNA4 (102137539): ephrin-A4 [K05462]
RPS6KA5 (102137672): ribosomal protein S6 kinase alpha-5 isoform X1 [K04445; EC 2.7.11.1]
CACNG4 (102137812): voltage-dependent calcium channel gamma-4 subunit isoform X1 [K04869]
CACNA1E (102137898): voltage-dependent R-type calcium channel subunit alpha-1E isoform X1 [K04852]
NRAS (102137913): GTPase NRas [K07828]
FGF17 (102137925): fibroblast growth factor 17 isoform X1 [K04358]
MKNK2 (102138091): MAP kinase-interacting serine/threonine-protein kinase 2 isoform X1 [K04372; EC 2.7.11.1]
MAP3K2 (102138136): mitogen-activated protein kinase kinase kinase 2 isoform X1 [K04420; EC 2.7.11.25]
CACNA1D (102138213): voltage-dependent L-type calcium channel subunit alpha-1D isoform X10 [K04851]
NFKB1 (102138273): nuclear factor NF-kappa-B p105 subunit isoform X3 [K02580]
SOS2 (102138313): son of sevenless homolog 2 isoform X1 [K03099]
RPS6KA1 (102138330): ribosomal protein S6 kinase alpha-1 isoform X2 [K04373; EC 2.7.11.1]
PDGFRA (102138392): platelet-derived growth factor receptor alpha [K04363; EC 2.7.10.1]
FLNA (102138509): filamin-A isoform X1 [K04437]
FGF20 (102138682): fibroblast growth factor 20 [K04358]
EGFR (102138724): epidermal growth factor receptor isoform X1 [K04361; EC 2.7.10.1]
CACNA1H (102138731): voltage-dependent T-type calcium channel subunit alpha-1H isoform X4 [K04855]
RASGRF2 (102138771): ras-specific guanine nucleotide-releasing factor 2 isoform X1 [K12326]
CACNG1 (102138932): voltage-dependent calcium channel gamma-1 subunit [K04866]
CACNA1I (102138964): LOW QUALITY PROTEIN: voltage-dependent T-type calcium channel subunit alpha-1I [K04856]
INSR (102139081): insulin receptor isoform X1 [K04527; EC 2.7.10.1]
FASLG (102139406): tumor necrosis factor ligand superfamily member 6 [K04389]
MECOM (102139452): histone-lysine N-methyltransferase MECOM isoform X1 [K04462; EC 2.1.1.367]
NTF4 (102139472): neurotrophin-4 [K12457]
RASGRP2 (102139509): RAS guanyl-releasing protein 2 isoform X1 [K12361]
TNF (102139631): tumor necrosis factor [K03156]
MAP3K20 (102139881): mitogen-activated protein kinase kinase kinase 20 isoform X1 [K04424; EC 2.7.11.25]
DUSP7 (102139955): dual specificity protein phosphatase 7 [K04459; EC 3.1.3.16, 3.1.3.48]
DUSP10 (102140164): dual specificity protein phosphatase 10 [K20216; EC 3.1.3.16, 3.1.3.48]
IRAK4 (102140231): interleukin-1 receptor-associated kinase 4 isoform X1 [K04733; EC 2.7.11.1]
VEGFA (102140241): vascular endothelial growth factor A, long form isoform X1 [K05448]
MAP3K7 (102140498): mitogen-activated protein kinase kinase kinase 7 isoform X1 [K04427; EC 2.7.11.25]
FGF8 (102140602): fibroblast growth factor 8 isoform X1 [K04358]
FGF9 (102140725): fibroblast growth factor 9 [K04358]
MAP2K2 (102140855): dual specificity mitogen-activated protein kinase kinase 2 isoform X1 [K04369; EC 2.7.12.2]
MAP2K1 (102141214): dual specificity mitogen-activated protein kinase kinase 1 isoform X1 [K04368; EC 2.7.12.2]
ERBB4 (102141308): receptor tyrosine-protein kinase ErbB-4 isoform X1 [K05085; EC 2.7.10.1]
FGF18 (102141473): fibroblast growth factor 18 isoform X1 [K04358]
EFNA5 (102141609): ephrin-A5 isoform X1 [K05462]
CSF1 (102141631): macrophage colony-stimulating factor 1 isoform X1 [K05453]
RPS6KA6 (102142347): ribosomal protein S6 kinase alpha-6 isoform X1 [K04373; EC 2.7.11.1]
AKT1 (102142406): RAC-alpha serine/threonine-protein kinase [K04456; EC 2.7.11.1]
PRKACA (102142443): cAMP-dependent protein kinase catalytic subunit alpha [K04345; EC 2.7.11.11]
102142596: cytosolic phospholipase A2 gamma isoform X1 [K16342; EC 3.1.1.4]
102143026: bifunctional peptidase and (3S)-lysyl hydroxylase JMJD7 isoform X19 [K16342; EC 3.1.1.4]
FGFR2 (102143086): fibroblast growth factor receptor 2 isoform X3 [K05093; EC 2.7.10.1]
HSPA6 (102143176): LOW QUALITY PROTEIN: heat shock 70 kDa protein 6 [K03283]
RRAS2 (102143296): ras-related protein R-Ras2 isoform X1 [K07830]
FGF10 (102143550): fibroblast growth factor 10 [K04358]
RAC3 (102143597): ras-related C3 botulinum toxin substrate 3 isoform X1 [K07861]
CACNA2D3 (102143606): voltage-dependent calcium channel subunit alpha-2/delta-3 isoform X1 [K04860]
PLA2G4A (102143695): cytosolic phospholipase A2 isoform X1 [K16342; EC 3.1.1.4]
FOS (102143716): protein C-Fos [K04379]
PLA2G4E (102143812): cytosolic phospholipase A2 epsilon isoform X4 [K16342; EC 3.1.1.4]
NRTN (102144131): neurturin [K25414]
CASP3 (102144182): caspase-3 isoform X1 [K02187; EC 3.4.22.56]
AKT3 (102144461): RAC-gamma serine/threonine-protein kinase isoform X4 [K04456; EC 2.7.11.1]
PLA2G4D (102144463): cytosolic phospholipase A2 delta [K16342; EC 3.1.1.4]
RAP1A (102144586): ras-related protein Rap-1A isoform X1 [K04353]
FGFR1 (102144714): fibroblast growth factor receptor 1 isoform X12 [K04362; EC 2.7.10.1]
FLT3 (102144988): receptor-type tyrosine-protein kinase FLT3 isoform X4 [K05092; EC 2.7.10.1]
MAPK1 (102145011): mitogen-activated protein kinase 1 [K04371; EC 2.7.11.24]
CACNG2 (102145250): voltage-dependent calcium channel gamma-2 subunit isoform X1 [K04867]
TGFA (102145541): protransforming growth factor alpha isoform X2 [K08774]
MAP3K14 (102145584): mitogen-activated protein kinase kinase kinase 14 [K04466; EC 2.7.11.25]
RAPGEF2 (102145680): rap guanine nucleotide exchange factor 2 isoform X1 [K08018]
MAP4K2 (102145800): mitogen-activated protein kinase kinase kinase kinase 2 isoform X1 [K04414; EC 2.7.11.1]
PLA2G4F (102146081): cytosolic phospholipase A2 zeta isoform X1 [K16342; EC 3.1.1.4]
EPHA2 (102146108): ephrin type-A receptor 2 isoform X1 [K05103; EC 2.7.10.1]
ELK1 (102146168): ETS domain-containing protein Elk-1 [K04375]
FGF5 (102146180): fibroblast growth factor 5 isoform X1 [K04358]
NR4A1 (102146285): nuclear receptor subfamily 4immunitygroup A member 1 isoform X1 [K04465]
IL1R1 (102146317): interleukin-1 receptor type 1 [K04386]
IKBKB (102146604): inhibitor of nuclear factor kappa-B kinase subunit beta isoform X1 [K07209; EC 2.7.11.10]
ERBB2 (102146608): receptor tyrosine-protein kinase ErbB-2 isoform X1 [K05083; EC 2.7.10.1]
JUND (102146999): transcription factor JunD [K04449]
VEGFD (107126428): vascular endothelial growth factor D [K05449]
CACNG6 (107128294): voltage-dependent calcium channel gamma-6 subunit isoform X1 [K04871]
123572795: heat shock 70 kDa protein 1A [K03283]
FAS (135964343): tumor necrosis factor receptor superfamily member 6 isoform X1 [K04390]
135964355: NF-kappa-B essential modulator isoform X1 [K07210]

## Compounds on the reference map, across all species
Calcium cation; Diacylglycerol; Lipopolysaccharide; 3',5'-Cyclic AMP; D-myo-Inositol 1,4,5-trisphosphate

## Related pathways
Phosphatidylinositol signaling system; Cell cycle; p53 signaling pathway; Apoptosis; Wnt signaling pathway; TNF signaling pathway

## References
Chen Z et al. MAP kinases. Chem Rev 101:2449-76 (2001) doi:10.1021/cr000241p
Tanoue T and Nishida E. Docking interactions in the mitogen-activated protein kinase cascades. Pharmacol Ther 93:193-202 (2002) doi:10.1016/S0163-7258(02)00188-2
Dent P et al. MAPK pathways in radiation responses. Oncogene 22:5885-96 (2003) doi:10.1038/sj.onc.1206701
Huang EJ and Reichardt LF. Trk receptors: roles in neuronal signal transduction. Annu Rev Biochem 72:609-42 (2003) doi:10.1146/annurev.biochem.72.121801.161629
Harper SJ and LoGrasso P. Signalling for survival and death in neurones: the role of stress-activated kinases, JNK and p38. Cell Signal 13:299-310 (2001) doi:10.1016/S0898-6568(01)00148-6
Takeda K and Ichijo H. Neuronal p38 MAPK signalling: an emerging regulator of cell fate and function in the nervous system. Genes Cells 7:1099-111 (2002) doi:10.1046/j.1365-2443.2002.00591.x
Yang SH et al. Transcriptional regulation by the MAP kinase signaling cascades. Gene 320:3-21 (2003) doi:10.1016/S0378-1119(03)00816-3
Zhu X et al. The role of mitogen-activated protein kinase pathways in Alzheimer's disease. Neurosignals 11:270-81 (2002) doi:10.1159/000067426
Cho H et al. Silica induces nuclear factor-kappaB activation through TAK1 and NIK in Rat2 cell line. Toxicol Lett 143:323-30 (2003) doi:10.1016/S0378-4274(03)00193-0
Lemmon MA and Schlessinger J. Cell signaling by receptor tyrosine kinases. Cell 141:1117-34 (2010) doi:10.1016/j.cell.2010.06.011
Skaper SD. The neurotrophin family of neurotrophic factors: an overview. Methods Mol Biol 846:1-12 (2012) doi:10.1007/978-1-61779-536-7_1
Chu WM. Tumor necrosis factor. Cancer Lett 328:222-5 (2013) doi:10.1016/j.canlet.2012.10.014
Newton K and Dixit VM. Signaling in innate immunity and inflammation. Cold Spring Harb Perspect Biol 4:a006049 (2012) doi:10.1101/cshperspect.a006049
Gaestel M et al. Targeting innate immunity protein kinase signalling in inflammation. Nat Rev Drug Discov 8:480-99 (2009) doi:10.1038/nrd2829
Ajibade AA et al. Cell type-specific function of TAK1 in innate immune signaling. Trends Immunol 34:307-16 (2013) doi:10.1016/j.it.2013.03.007
Turner MD et al. Cytokines and chemokines: At the crossroads of cell signalling and inflammatory disease. Biochim Biophys Acta 1843:2563-2582 (2014) doi:10.1016/j.bbamcr.2014.05.014
